Pathway: Terpenoid backbone biosynthesis - Stygiolobus azoricus
KEGG pathway sazo00900
Organism: Stygiolobus azoricus (Prokaryotes > Archaea > Thermoproteota > Stygiolobus)
Derived from the reference map by orthology, which does not show that the pathway is active here.
Class: Metabolism > Metabolism of terpenoids and polyketides

## C5 isoprenoid biosynthesis, mevalonate pathway (module M00095, complete in this genome)
(1) Acetyl-CoA <=> Acetoacetyl-CoA. 2 Acetyl-CoA <=> CoA + Acetoacetyl-CoA (R00238, EC 2.3.1.9). Catalysed by acetyl-CoA C-acetyltransferase: D1868_04860, D1868_07045, D1868_07050, D1868_10290.
(2) Acetoacetyl-CoA + Acetyl-CoA => (S)-3-Hydroxy-3-methylglutaryl-CoA. (S)-3-Hydroxy-3-methylglutaryl-CoA + CoA <=> Acetyl-CoA + H2O + Acetoacetyl-CoA (R01978, EC 2.3.3.10). Catalysed by hydroxymethylglutaryl-CoA synthase: D1868_04855.
(3) (S)-3-Hydroxy-3-methylglutaryl-CoA => (R)-Mevalonate. (R)-Mevalonate + CoA + 2 NADP+ <=> (S)-3-Hydroxy-3-methylglutaryl-CoA + 2 NADPH + 2 H+ (R02082, EC 1.1.1.34). Catalysed by hydroxymethylglutaryl-CoA reductase (NADPH): hmgA (D1868_04870).
(4) (R)-Mevalonate => (R)-5-Phosphomevalonate. ATP + (R)-Mevalonate <=> ADP + (R)-5-Phosphomevalonate (R02245, EC 2.7.1.36). Catalysed by mevalonate kinase: mvk (D1868_09045).
(5) (R)-5-Phosphomevalonate => (R)-5-Diphosphomevalonate. ATP + (R)-5-Phosphomevalonate <=> ADP + (R)-5-Diphosphomevalonate (R03245, EC 2.7.4.2). Catalysed by phosphomevalonate kinase: D1868_00075.
(6) (R)-5-Diphosphomevalonate => Isopentenyl diphosphate. ATP + (R)-5-Diphosphomevalonate <=> ADP + Orthophosphate + Isopentenyl diphosphate + CO2 (R01121, EC 4.1.1.33). Catalysed by diphosphomevalonate decarboxylase: mvaD (D1868_00070).
(7) Isopentenyl diphosphate <=> Dimethylallyl diphosphate (R01123, EC 5.3.3.2). Catalysed by isopentenyl-diphosphate Delta-isomerase: D1868_09640.

## C10-C20 isoprenoid biosynthesis, bacteria (module M00364, complete in this genome)
(1) Dimethylallyl diphosphate + Isopentenyl diphosphate => Geranyl diphosphate. Dimethylallyl diphosphate + Isopentenyl diphosphate <=> Diphosphate + Geranyl diphosphate (R01658, EC 2.5.1.1). Catalysed by geranylgeranyl diphosphate synthase, type I: D1868_09645.
(2) Geranyl diphosphate + Isopentenyl diphosphate => trans,trans-Farnesyl diphosphate. Geranyl diphosphate + Isopentenyl diphosphate <=> Diphosphate + trans,trans-Farnesyl diphosphate (R02003, EC 2.5.1.10). Catalysed by geranylgeranyl diphosphate synthase, type I: D1868_09645.
(3) trans,trans-Farnesyl diphosphate + Isopentenyl diphosphate => Geranylgeranyl diphosphate. trans,trans-Farnesyl diphosphate + Isopentenyl diphosphate <=> Diphosphate + Geranylgeranyl diphosphate (R02061, EC 2.5.1.29). Catalysed by geranylgeranyl diphosphate synthase, type I: D1868_09645.

## Further reactions
trans-Anhydromevalonate 5-phosphate => Isopentenyl phosphate. trans-Anhydromevalonate 5-phosphate <=> Isopentenyl phosphate + CO2 (R12895, EC 4.1.1.126). Catalysed by flavin prenyltransferase: D1868_02635.
Geranylgeranyl diphosphate => all-trans-Hexaprenyl diphosphate. Geranylgeranyl diphosphate + 2 Isopentenyl diphosphate <=> all-trans-Hexaprenyl diphosphate + 2 Diphosphate (R09246, EC 2.5.1.82). Catalysed by hexaprenyl diphosphate synthase: D1868_10440.
Geranylgeranyl diphosphate => tritrans,heptacis-Undecaprenyl diphosphate. Geranylgeranyl diphosphate + 7 Isopentenyl diphosphate <=> 7 Diphosphate + tritrans,heptacis-Undecaprenyl diphosphate (R09730, EC 2.5.1.89). Catalysed by tritrans,polycis-undecaprenyl-diphosphate synthase [geranylgeranyl-diphosphate specific]: uppS (D1868_01560).

## Modules complete in this genome
C10-C20 isoprenoid biosynthesis, bacteria (M00364)
C10-C20 isoprenoid biosynthesis, archaea (M00365)
C5 isoprenoid biosynthesis, mevalonate pathway (M00095)
